Chondroitin sulfate biosynthesis in Paragonimus heterotremus

Class: Glycan metabolism. Proteins placed by automatic annotation (unreviewed entries).

Member: protein xylosyltransferase (EC 2.4.2.26). Genes: PHET_07738 (A0A8J4SI96)
  L-seryl-[protein] + UDP-alpha-D-xylose = 3-O-(beta-D-xylosyl)-L-seryl-[protein] + UDP + H(+) [RHEA:50192]
